Pathway: Pinene, camphor and geraniol degradation - Brevundimonas mediterranea
KEGG pathway bmed00907
Organism: Brevundimonas mediterranea (Prokaryotes > Bacteria > Alphaproteobacteria > Brevundimonas)
Projected from a reference pathway through KEGG orthologs, so not all of it need apply to this organism.
Class: Metabolism > Metabolism of terpenoids and polyketides

## Reactions
  3-Hydroxy-3-(4-methylpent-3-en-1-yl)glutaryl-CoA => 7-Methyl-3-oxo-6-octenoyl-CoA. 3-Hydroxy-3-(4-methylpent-3-en-1-yl)glutaryl-CoA <=> 7-Methyl-3-oxo-6-octenoyl-CoA + Acetate (R08090, EC 4.1.3.4). Catalysed by hydroxymethylglutaryl-CoA lyase: GYM46_07645.
  (2E)-5-Methylhexa-2,4-dienoyl-CoA => 3-Hydroxy-5-methylhex-4-enoyl-CoA. (2E)-5-Methylhexa-2,4-dienoyl-CoA + H2O <=> 3-Hydroxy-5-methylhex-4-enoyl-CoA (R08093, EC 4.2.1.17). Catalysed by 3-hydroxyacyl-CoA dehydrogenase / enoyl-CoA hydratase / 3-hydroxybutyryl-CoA epimerase: GYM46_09645.
  3-Hydroxy-5-methylhex-4-enoyl-CoA => 5-Methyl-3-oxo-4-hexenoyl-CoA. 3-Hydroxy-5-methylhex-4-enoyl-CoA + NAD+ <=> 5-Methyl-3-oxo-4-hexenoyl-CoA + NADH + H+ (R08094, EC 1.1.1.35). Catalysed by 3-hydroxyacyl-CoA dehydrogenase / enoyl-CoA hydratase / 3-hydroxybutyryl-CoA epimerase: GYM46_09645.
  cis-2-Methyl-5-isopropylhexa-2,5-dienoyl-CoA => 3-Hydroxy-2,6-dimethyl-5-methylene-heptanoyl-CoA. cis-2-Methyl-5-isopropylhexa-2,5-dienoyl-CoA + H2O <=> 3-Hydroxy-2,6-dimethyl-5-methylene-heptanoyl-CoA (R06411, EC 4.2.1.17). Catalysed by 3-hydroxyacyl-CoA dehydrogenase / enoyl-CoA hydratase / 3-hydroxybutyryl-CoA epimerase: GYM46_09645.
  trans-2-Methyl-5-isopropylhexa-2,5-dienoyl-CoA => 3-Hydroxy-2,6-dimethyl-5-methylene-heptanoyl-CoA. trans-2-Methyl-5-isopropylhexa-2,5-dienoyl-CoA + H2O <=> 3-Hydroxy-2,6-dimethyl-5-methylene-heptanoyl-CoA (R06412, EC 4.2.1.17). Catalysed by 3-hydroxyacyl-CoA dehydrogenase / enoyl-CoA hydratase / 3-hydroxybutyryl-CoA epimerase: GYM46_09645.
